Lipoteichoic acid biosynthesis in Leuconostoc citreum KM20

Class: Cell wall biogenesis. Proteins placed by automatic annotation (unreviewed entries).

Member: D-alanine--[D-alanyl-carrier protein] ligase (EC 6.2.1.54). Genes: dltA (LCK_01239, B1MZW2)
  holo-[D-alanyl-carrier protein] + D-alanine + ATP = D-alanyl-[D-alanyl-carrier protein] + AMP + diphosphate [RHEA:55132]
Other members. Genes: dltD (LCK_01236, B1MZV9), dltB (LCK_01238, B1MZW1)
